Hydrolases: acting on carbon-sulfur bonds (EC 3.13) in the metabolic network rhea_RAT of Rattus norvegicus (Rat)

- adenosylhomocysteinase: S-adenosyl-L-homocysteine + H2O <=> adenosine + L-homocysteine [generic compartment 1]. Genes: Ahcy. EC 3.13.2.1
